S-adenosyl-L-methionine biosynthesis in Acholeplasma brassicae

Class: Amino-acid biosynthesis. Proteins placed by automatic annotation (unreviewed entries).

Sub-pathway: S-adenosyl-L-methionine from L-methionine
Step 1 of 1: methionine adenosyltransferase (EC 2.5.1.6). Genes: metK (BN85306180, U4KSW3)
  L-methionine + ATP + H2O = S-adenosyl-L-methionine + phosphate + diphosphate [RHEA:21080]
